Butanoate metabolism in Pseudopedobacter saltans DSM 12145
Subsystem of EMBL GEMs Pseudopedobacter saltans DSM 12145, a genome-scale metabolic model of Pseudopedobacter saltans DSM 12145. It holds 3 reactions and 4 genes.
The model file names no subsystems; reactions are grouped by the subsystem or pathway that their identifiers have in BiGG, VMH, KEGG or MetaCyc, so a group may be only a fragment of its pathway.

- Nicotinamide adenine dinucleotide + R Acetoin -> H+ + Nicotinamide adenine dinucleotide - reduced + Diacetyl in the cytosol. Acetoin dehydrogenase (EC 1.1.1.303), encoded by WP_013634777.1.
- Nicotinamide adenine dinucleotide phosphate + R Acetoin -> H+ + Nicotinamide adenine dinucleotide phosphate - reduced + Diacetyl in the cytosol. Acetoin dehydrogenase, encoded by WP_013634777.1.
- CO2 + H2O <-> H+ + Bicarbonate in the cytosol. HCO3 equilibration reaction (EC 4.2.1.1), encoded by WP_013631450.1 or WP_013631451.1 or WP_013633069.1 (can also be spontaneous).

Genes: WP_013634777.1, WP_013631450.1, WP_013631451.1, WP_013633069.1